Fatty acid elongation in beta proteobacterium CB
Subsystem of Path2Models BMID000000142292, a genome-scale metabolic model of beta proteobacterium CB. It holds 8 reactions and 4 genes.
The model assigns no subsystems; reactions are grouped by the KEGG pathway of their KEGG reaction, so a group may be only a fragment of its pathway. Arrows are two-way because the pipeline did not curate directions.

reaction | equation | compartment | EC | gene rule | PMID
MNXR343_i: butanoyl-CoA:acetyl-CoA C-butanoyltransferase | CoA + 3-oxohexanoyl-CoA ⇌ acetyl-CoA(4-) + butanoyl-CoA | intracellular | 2.3.1.155, 2.3.1.16, 2.3.1.9 | D521_0923 | -
MNXR1866_i: (S)-Hydroxyhexanoyl-CoA hydro-lyase | H2O + trans-hex-2-enoyl-CoA ⇌ (S)-3-hydroxyhexanoyl-CoA | intracellular | 4.2.1.-, 4.2.1.17, 4.2.1.74 | D521_0154 | -
MNXR1867_i: (S)-Hydroxyoctanoyl-CoA hydro-lyase | H2O + trans-oct-2-enoyl-CoA ⇌ (S)-3-hydroxyoctanoyl-CoA | intracellular | 4.2.1.17, 4.2.1.74 | D521_0154 | -
MNXR1868_i: (S)-Hydroxydecanoyl-CoA hydro-lyase | H2O + trans-dec-2-enoyl-CoA ⇌ (S)-3-hydroxydecanoyl-CoA | intracellular | 4.2.1.17, 4.2.1.74 | D521_0154 | -
MNXR1869_i: (S)-3-Hydroxydodecanoyl-CoA hydro-lyase | H2O + trans-dodec-2-enoyl-CoA(4-) ⇌ (S)-3-hydroxylauroyl-CoA | intracellular | 4.2.1.17, 4.2.1.74 | D521_0154 | -
MNXR1870_i: (S)-3-Hydroxytetradecanoyl-CoA hydro-lyase | H2O + trans-tetradec-2-enoyl-CoA ⇌ (S)-3-hydroxytetradecanoyl-CoA | intracellular | 4.2.1.17, 4.2.1.74 | D521_0154 | -
MNXR1871_i: (S)-3-Hydroxyhexadecanoyl-CoA hydro-lyase | H2O + (E)-hexadec-2-enoyl-CoA ⇌ (S)-3-hydroxypalmitoyl-CoA | intracellular | 4.2.1.17, 4.2.1.74 | D521_0154 | -
MNXR1988_i: Palmitoyl-CoA hydrolase | H2O + palmitoyl-CoA ⇌ H(+) + palmitate + CoA | intracellular | 3.1.2.2, 3.1.2.22 | D521_0934 or D521_0877 | -